196024.108 (emmamglass/ProbioticsAndWomensHealth): Pantothenate and CoA biosynthesis
Organism: Aeromonas dhakensis
16 reactions and 21 genes.
The model file names no subsystems; reactions are grouped by the subsystem or pathway that their identifiers have in BiGG, VMH, KEGG or MetaCyc, so a group may be only a fragment of its pathway.
Identifiers like sdz:Asd1617_00381 are KEGG genes, often of other species, which seem to stand in for this genome's matching genes.

1. (R)-Pantoate:NADP+ 2-oxidoreductase, EC 1.1.1.169
   Pantoate + NADP ⇌ 2-Dehydropantoate + NADPH + H+  (cytosol)
   Genes: sdz:Asd1617_00381 or adh:CK627_20505

2. 3-CH3-2-OXOBUTANOATE-OH-CH3-XFER-RXN, EC 2.1.2.11
   3-Methyl-2-oxobutanoate + H2O + 5-10-Methylenetetrahydrofolate ⇌ Tetrahydrofolate + 2-Dehydropantoate  (cytosol)
   Genes: ahd:AI20_01670

3. Acetolactate Synthase, EC 2.2.1.6
   2 Pyruvate + H+ → ALCTT + CO2  (cytosol)
   Genes: ahd:AI20_14805 or ahy:AHML_21925 or ahd:AI20_13590 or ahd:AI20_14810 or rub:GBA63_11955 or ahd:AI20_20020

4. 2,3-Dihydroxy-3-Methylbutanoate:Nadp+ Oxidoreductase (Isomerizing), EC 1.1.1.86
   NADPH + H+ + ALCTT ⇌ 2,3-Dihydroxy-isovalerate + NADP  (cytosol)
   Genes: adh:CK627_04520

5. 2,3-Dihydroxy-3-methylbutanoate hydro-lyase, EC 4.2.1.9
   2,3-Dihydroxy-isovalerate → H2O + 3-Methyl-2-oxobutanoate  (cytosol)
   Genes: ahd:AI20_20035

6. ATP:pantothenate 4'-phosphotransferase, EC 2.7.1.33, 2.7.1.34
   Pantetheine + ATP ⇌ Phosphopantetheine + ADP + H+  (cytosol)
   Genes: ahd:AI20_20845

7. Dephospho-CoA nucleotidohydrolase, EC 3.6.1.9
   H2O + Dephospho-CoA ⇌ Phosphopantetheine + AMP + 2 H+  (cytosol)
   Genes: adh:CK627_08030

8. Pantetheine-Phosphate Adenylyltransferase, EC 2.7.7.3
   ATP + Phosphopantetheine → PPi + Dephospho-CoA  (cytosol)
   Genes: ahd:AI20_18675

9. Dephospho-Coa Kinase, EC 2.7.1.24
   Dephospho-CoA + ATP → ADP + CoA + H+  (cytosol)
   Genes: asu:Asuc_0609 or ahd:AI20_21730

10. [Acyl-carrier-protein] 4'-pantetheine-phosphohydrolase, EC 3.1.4.14
   H2O + ACP ⇌ apo-ACP + 2 H+ + Phosphopantetheine  (cytosol)
   Genes: adh:CK627_17610

11. CoA:apo-[acyl-carrier-protein] pantetheinephosphotransferase, EC 2.7.8.-, 2.7.8.7
   apo-ACP + CoA ⇌ Adenosine 3-5-bisphosphate + ACP  (cytosol)
   Genes: acti:UA75_21480 or ahd:AI20_12620 or nci:NCTC10296_00707

12. ATP:pantothenate 4'-phosphotransferase, EC 2.7.1.33
   N-Pantothenoylcysteine + ATP ⇌ (R)-4'-Phosphopantothenoyl-L-cysteine + ADP + H+  (cytosol)
   Genes: ahd:AI20_20845

13. N-[(R)-4'-Phosphopantothenoyl]-L-cysteine carboxy-lyase, EC 4.1.1.36
   (R)-4'-Phosphopantothenoyl-L-cysteine + H+ → CO2 + Phosphopantetheine  (cytosol)
   Genes: ahd:AI20_18710

14. ATP:pantothenate 4-phosphotransferase
   PAN [extracellular] + H2O [cytosol] + ATP [cytosol] → ADP [cytosol] + Phosphate [cytosol] + H+ [cytosol] + PAN [cytosol]

15. ATP:pantothenate 4'-phosphotransferase, EC 2.7.1.33
   PAN + ATP ⇌ 4-phosphopantothenate + ADP + H+  (cytosol)
   Genes: ahd:AI20_20845

16. (R)-4'-Phosphopantothenate:L-Cysteine Ligase, EC 6.3.2.5
   4-phosphopantothenate + CTP + L-Cysteine → PPi + CMP + 2 H+ + (R)-4'-Phosphopantothenoyl-L-cysteine  (cytosol)
   Genes: ahd:AI20_18710